Polypeptide chain elongation in Thermaerobacter marianensis DSM 12885

Class: Protein biosynthesis. Proteins placed by automatic annotation (unreviewed entries).

Other members. Genes: efp (Tmar_1186, E6SL68)
